DTDP-L-rhamnose biosynthesis in Prosthecobacter dejongeii

Class: Carbohydrate biosynthesis. Proteins placed by automatic annotation (unreviewed entries).

Member: dTDP-4-dehydrorhamnose reductase (EC 1.1.1.133). Genes: HNQ64_004256 (A0A7W8DS05)
  dTDP-beta-L-rhamnose + NADP(+) = dTDP-4-dehydro-beta-L-rhamnose + NADPH + H(+) [RHEA:21796]
